# Thiamine metabolism - Raoultibacter timonensis
KEGG pathway rts00730
Organism: Raoultibacter timonensis (Prokaryotes > Bacteria > Actinomycetota > Raoultibacter)
Derived from the reference map by orthology, which does not show that the pathway is active here.
Class: Metabolism > Metabolism of cofactors and vitamins

## Thiamine salvage pathway, HMP/HET => TMP (module M00899, complete in this genome)
1) 5-(2-Hydroxyethyl)-4-methylthiazole => 4-Methyl-5-(2-phosphooxyethyl)thiazole. ATP + 5-(2-Hydroxyethyl)-4-methylthiazole <=> ADP + 4-Methyl-5-(2-phosphooxyethyl)thiazole (R04448, EC 2.7.1.50). Catalysed by hydroxyethylthiazole kinase: thiM (CE91St31_20460).
2) New starting compound: 4-Amino-5-hydroxymethyl-2-methylpyrimidine => 4-Amino-2-methyl-5-(phosphooxymethyl)pyrimidine. ATP + 4-Amino-5-hydroxymethyl-2-methylpyrimidine <=> ADP + 4-Amino-2-methyl-5-(phosphooxymethyl)pyrimidine (R03471, EC 2.7.1.49). Catalysed by hydroxymethylpyrimidine/phosphomethylpyrimidine kinase: thiK (CE91St31_20440).
3) 4-Amino-2-methyl-5-(phosphooxymethyl)pyrimidine => 4-Amino-5-hydroxymethyl-2-methylpyrimidine diphosphate. ATP + 4-Amino-2-methyl-5-(phosphooxymethyl)pyrimidine <=> ADP + 4-Amino-5-hydroxymethyl-2-methylpyrimidine diphosphate (R04509, EC 2.7.4.7). Catalysed by hydroxymethylpyrimidine/phosphomethylpyrimidine kinase: thiK.
4) 4-Amino-5-hydroxymethyl-2-methylpyrimidine diphosphate + 4-Methyl-5-(2-phosphooxyethyl)thiazole => Thiamin monophosphate. 4-Amino-5-hydroxymethyl-2-methylpyrimidine diphosphate + 4-Methyl-5-(2-phosphooxyethyl)thiazole <=> Diphosphate + Thiamin monophosphate (R03223, EC 2.5.1.3). Catalysed by thiamine-phosphate pyrophosphorylase: thiE (CE91St31_20450).

## Thiamine biosynthesis, archaea, AIR (+ NAD+) => TMP/TPP (module M00896, partly present)
1) Glycine + NAD+ => ADP-5-ethyl-4-methylthiazole-2-carboxylate. Reaction R12026. No gene is listed for this step.
2) ADP-5-ethyl-4-methylthiazole-2-carboxylate => 2-(2-Carboxy-4-methylthiazol-5-yl)ethyl phosphate. Reaction R10711. No gene is listed for this step.
3) New starting compound: Aminoimidazole ribotide => 4-Amino-2-methyl-5-(phosphooxymethyl)pyrimidine. Aminoimidazole ribotide + S-Adenosyl-L-methionine <=> 4-Amino-2-methyl-5-(phosphooxymethyl)pyrimidine + 5'-Deoxyadenosine + L-Methionine + Formate + CO (R03472, EC 4.1.99.17). Catalysed by phosphomethylpyrimidine synthase: thiC (CE91St31_20470).
4) 4-Amino-2-methyl-5-(phosphooxymethyl)pyrimidine => 4-Amino-5-hydroxymethyl-2-methylpyrimidine diphosphate. Reaction R04509 (thiK), as in step 3 of module M00899.
5) 4-Amino-5-hydroxymethyl-2-methylpyrimidine diphosphate + 2-(2-Carboxy-4-methylthiazol-5-yl)ethyl phosphate => Thiamin monophosphate. 4-Amino-5-hydroxymethyl-2-methylpyrimidine diphosphate + 2-(2-Carboxy-4-methylthiazol-5-yl)ethyl phosphate <=> Thiamin monophosphate + Diphosphate + CO2 (R10712, EC 2.5.1.3). Catalysed by thiamine-phosphate pyrophosphorylase: thiE.
6) Thiamin monophosphate => Thiamin diphosphate. Reaction R00617. No gene is listed for this step.

## Further reactions
* Adenylyl-[sulfur-carrier protein] => Thiocarboxy-[sulfur-carrier protein]. [Enzyme]-S-sulfanylcysteine + Adenylyl-[sulfur-carrier protein] + Reduced acceptor <=> AMP + Thiocarboxy-[sulfur-carrier protein] + [Enzyme]-cysteine + Acceptor (R07461, EC 2.8.1.4). Catalysed by tRNA uracil 4-sulfurtransferase: thiI (CE91St31_17730).
* Thiamin monophosphate => Thiamine. Thiamin monophosphate + H2O <=> Thiamine + Orthophosphate (R02135, EC 3.1.3.100). Catalysed by ribosome biogenesis GTPase / thiamine phosphate phosphatase: rsgA (CE91St31_00800), CE91St31_11530.
* Thiamin diphosphate => Thiamin monophosphate. Thiamin diphosphate + H2O <=> Thiamin monophosphate + Orthophosphate (R00615, EC 3.6.1.-). Catalysed by ribosome biogenesis GTPase / thiamine phosphate phosphatase: rsgA, CE91St31_11530.
* Thiamin diphosphate => Thiamin triphosphate. Thiamin diphosphate + ADP <=> Thiamin triphosphate + AMP (R11319, EC 2.7.4.3). Catalysed by adenylate kinase: CE91St31_21460.
* D-Glyceraldehyde 3-phosphate + Pyruvate => 1-Deoxy-D-xylulose 5-phosphate. Pyruvate + D-Glyceraldehyde 3-phosphate <=> 1-Deoxy-D-xylulose 5-phosphate + CO2 (R05636, EC 2.2.1.7). Catalysed by 1-deoxy-D-xylulose-5-phosphate synthase: dxs1 (CE91St31_27080).
* [Enzyme]-cysteine + L-Cysteine => [Enzyme]-S-sulfanylcysteine. [Enzyme]-cysteine + L-Cysteine <=> [Enzyme]-S-sulfanylcysteine + L-Alanine (R07460, EC 2.8.1.7). Catalysed by cysteine desulfurase: CE91St31_15430, iscS2 (CE91St31_26230).

## Modules complete in this genome
* Thiamine salvage pathway, HMP/HET => TMP (M00899)
